Pentose and glucuronate interconversions - Pleuronectes platessa (European plaice)
KEGG pathway pplt00040
Organism: Pleuronectes platessa (European plaice) (Eukaryotes > Animals > Fishes > other Teleostei)
Genes are placed on KEGG's reference pathway by orthology. The organism may not use every step.
Class: Metabolism > Carbohydrate metabolism

## Glucuronate pathway (uronate pathway) (module M00014, complete in this genome)
1) UDP-glucose <=> UDP-glucuronate. UDP-glucose + H2O + 2 NAD+ <=> UDP-glucuronate + 2 NADH + 2 H+ (R00286, EC 1.1.1.22). Catalysed by UDPglucose 6-dehydrogenase: ugdh (128436543).
2) UDP-glucuronate <=> beta-D-Glucuronoside. UDP-glucuronate + ROH <=> UDP + beta-D-Glucuronoside (R01383, EC 2.4.1.17). Catalysed by glucuronosyltransferase: 128425029, 128427124, ugt5g1 (128429825), 128438608, 128438813, 128438818, 128438886, 128438890, 128439565, 128439641, 128439660, 128444853, 128444860, 128445137, 128454720, 128456152, 128456962, 128457198, 128457200, 128457530.
3) beta-D-Glucuronoside => D-Glucuronate. H2O + beta-D-Glucuronoside <=> D-Glucuronate + Alcohol (R01478, EC 3.2.1.31). Catalysed by beta-glucuronidase: gusb (128457295); klotho: kl (128456770).
4) D-Glucuronate <=> L-Gulonate. L-Gulonate + NADP+ <=> D-Glucuronate + NADPH + H+ (R01481, EC 1.1.1.2). Catalysed by alcohol dehydrogenase (NADP+): akr1a1a (128438112), akr1a1b (128447575).
5) L-Gulonate <=> 3-Dehydro-L-gulonate. L-Gulonate + NAD+ <=> 3-Dehydro-L-gulonate + NADH + H+ (R02640, EC 1.1.1.45). Catalysed by L-gulonate 3-dehydrogenase: cryl1 (128455453).
6) 3-Dehydro-L-gulonate <=> L-Xylulose. 3-Dehydro-L-gulonate <=> L-Xylulose + CO2 (R01905, EC 4.1.1.34). Catalysed by dehydro-L-gulonate decarboxylase: bkgd (128456846).
7) L-Xylulose <=> Xylitol. Xylitol + NADP+ <=> L-Xylulose + NADPH + H+ (R01904, EC 1.1.1.10). Catalysed by L-xylulose reductase: 128427156, 128427388.
8) Xylitol <=> D-Xylulose. Xylitol + NAD+ <=> D-Xylulose + NADH + H+ (R01896, EC 1.1.1.14). Catalysed by L-iditol 2-dehydrogenase: sord (128443654).
9) D-Xylulose <=> D-Xylulose 5-phosphate. ATP + D-Xylulose <=> ADP + D-Xylulose 5-phosphate (R01639, EC 2.7.1.17). Catalysed by xylulokinase: xylb (128425675).

## Further reactions
  D-Glucose 1-phosphate => UDP-glucose. UTP + D-Glucose 1-phosphate <=> Diphosphate + UDP-glucose (R00289, EC 2.7.7.9). Catalysed by UTP--glucose-1-phosphate uridylyltransferase: 128430025, ugp2b (128453233).
  D-Glucuronate <=> D-Glucuronate 1-phosphate. ATP + D-Glucuronate <=> ADP + D-Glucuronate 1-phosphate (R01476, EC 2.7.1.43). Catalysed by glucuronokinase: gkup (128440667).
  Xylitol <=> D-Xylose. Xylitol + NADP+ <=> D-Xylose + NADPH + H+ (R01431, EC 1.1.1.21). Catalysed by aldehyde reductase: 128428536.
  D-Xylose => D-Xylonolactone. D-Xylose + NADP+ <=> D-Xylonolactone + NADPH + H+ (R01430, EC 1.1.1.179). Catalysed by dihydrodiol dehydrogenase / D-xylose 1-dehydrogenase (NADP): dhdh.1 (128441908), dhdh.2 (128454766).
  D-Xylose <=> D-Xylulose (R01432, EC 5.3.1.5). Catalysed by xylose isomerase: 128449851.
  D-Ribulose 5-phosphate <=> D-Xylulose 5-phosphate (R01529, EC 5.1.3.1). Catalysed by ribulose-phosphate 3-epimerase: rpe (128455581).
  D-Ribulose <=> D-Ribulose 5-phosphate. ATP + D-Ribulose <=> ADP + D-Ribulose 5-phosphate (R01526, EC 2.7.1.47). Catalysed by D-ribulokinase: fggy (128454068).
  L-Arabitol <=> L-Arabinose. L-Arabitol + NAD+ <=> L-Arabinose + NADH + H+ (R01758, EC 1.1.1.21). Catalysed by aldehyde reductase: 128428536.
  L-Arabitol <=> L-Arabinose. L-Arabitol + NADP+ <=> L-Arabinose + NADPH + H+ (R01759, EC 1.1.1.21). Catalysed by aldehyde reductase: 128428536.
  D-Ribitol 5-phosphate <=> CDP-ribitol. CTP + D-Ribitol 5-phosphate <=> Diphosphate + CDP-ribitol (R02921, EC 2.7.7.40). Catalysed by D-ribitol-5-phosphate cytidylyltransferase: crppa (128449970).

## Modules complete in this genome
  Glucuronate pathway (uronate pathway) (M00014)
